Target: Dnah11
Organism: Rattus norvegicus (translated from human by orthology)
Identifier: A0A8I6GH84

Regulation collected from pathway and interaction resources:
Mbd1 activates Dnah11 [SIGNOR; PMID 33347437]
Foxj1 induces transcription of Dnah11 [SIGNOR; PMID 23822649]